Pathway: Leishmaniasis - Nannospalax galili (Upper Galilee mountains blind mole rat)
KEGG pathway ngi05140
Organism: Nannospalax galili (Upper Galilee mountains blind mole rat) (Eukaryotes > Animals > Mammals > Rodents)
The steps and any description are KEGG's general ones. This genome's genes are matched to them by orthology.
Class: Human Diseases > Infectious disease: parasitic

Interactions and regulation (reference wiring, genes placed by orthology):
- Tlr4/Tlr2 activates Myd88.
- Tlr4/Tlr2 indirectly activates Nos2.
- Myd88 activates Irak1/Irak4.
- Irak1/Irak4 activates Traf6.
- Traf6 activates the complex of Tab1/Tab2 + Map3k7.
- The complex of Tab1/Tab2 + Map3k7 indirectly phosphorylates Nfkbib/Nfkbia.
- Nfkbib/Nfkbia dissociates from Nfkb1/Rela.
- Nfkb1/Rela induces expression of Il1a, Il1b, Il12a/Il12b and Tnf.
- Nos2 activates Nitric oxide.
- Il4 indirectly inhibits Nos2.
- Il10 indirectly inhibits Nos2.
- C3 binds Cr1l.
- Cr1l indirectly activates Ptgs2.
- Ptgs2 activates Prostaglandin E2.
- C3 binds Itgam/Itgb2.
- Itgam/Itgb2 indirectly activates Ptgs2.
- Tgfb1/Tgfb2/Tgfb3 indirectly inhibits Nos2.
- 103726091 [IGH]/103751925 [IGH] binds Fcgr1a/Fcgr2a/103746771 [FCGR3].
- Fcgr1a/Fcgr2a/103746771 [FCGR3] indirectly activates Mapk12 group (Mapk12, Mapk11, Mapk13, Mapk14) and Ptgs2.
- Mapk12 group induces expression of Nos2 and Il12a/Il12b.
- Eef1a2/Eef1a1 activates Ptpn6.
- Ptpn6 inhibits Mapk3/Mapk1 and Jak1/Jak2 by dephosphorylation.
- Mapk3/Mapk1 activates Elk1 and Jun by phosphorylation.
- Elk1 induces expression of Fos.
- Jak1/Jak2 activates Stat1 by phosphorylation.
- Stat1 induces expression of Nos2, Il12a/Il12b and 103724457 [MHC2] group (103724457 [MHC2], 103725871 [MHC2], 103729147 [MHC2], 103729158 [MHC2], 103729166 [MHC2], 103729174 [MHC2], 103731002 [MHC2], 103731003 [MHC2], 103738064 [MHC2], 103739735 [MHC2], 103741888 [MHC2], 103741891 [MHC2], 103741892 [MHC2], 103745137 [MHC2], 103745139 [MHC2], 103747550 [MHC2], 103747627 [MHC2], 103747703 [MHC2], 103747994 [MHC2], 103748078 [MHC2], 103748403 [MHC2], 103748487 [MHC2]).
- N-Acylsphingosine inhibits Prkcb.
- N-Acylsphingosine indirectly inhibits Mapk3/Mapk1.
- Prkcb activates the complex of Ncf2 + Ncf4 + Ncf1.
- Prkcb activates Mapk3/Mapk1 by phosphorylation.
- The complex of Ncf2 + Ncf4 + Ncf1 dissociates from the complex of Cybb + 103740013 [CYBA].
- Ifng binds the complex of Ifngr1 + Ifngr2.
- The complex of Ifngr1 + Ifngr2 binds Jak1/Jak2.
- The complex of Ifngr1 + Ifngr2 indirectly induces expression of Marcksl1.

Genes:
- Nfkb1 (103728077): nuclear factor kappa B subunit 1 [K02580]
- Nfkbib (103750726): NFKB inhibitor beta [K02581]
- Tnf (103724452): tumor necrosis factor [K03156]
- Traf6 (103749513): TNF receptor associated factor 6 [K03175; EC 2.3.2.27]
- Eef1a2 (103742257): eukaryotic translation elongation factor 1 alpha 2 [K03231]
- Eef1a1 (103744356): eukaryotic translation elongation factor 1 alpha 1 [K03231]
- C3 (103737182): complement C3 [K03990]
- Cr1l (103727019): complement C3b\/C4b receptor 1 like [K04011]
- Mapk3 (103726390): mitogen-activated protein kinase 3 [K04371; EC 2.7.11.24]
- Mapk1 (103741442): mitogen-activated protein kinase 1 [K04371; EC 2.7.11.24]
- Elk1 (103741629): ELK1, ETS transcription factor [K04375]
- Fos (103747342): Fos proto-oncogene, AP-1 transcription factor subunit [K04379]
- Il1a (103739898): interleukin 1 alpha [K04383]
- Tab1 (103748567): TGF-beta activated kinase 1 (MAP3K7) binding protein 1 [K04403]
- Tab2 (103731917): TGF-beta activated kinase 1/MAP3K7 binding protein 2 [K04404]
- Map3k7 (103739547): mitogen-activated protein kinase kinase kinase 7 [K04427; EC 2.7.11.25]
- Mapk12 (103735473): mitogen-activated protein kinase 12 [K04441; EC 2.7.11.24]
- Mapk11 (103735474): mitogen-activated protein kinase 11 [K04441; EC 2.7.11.24]
- Mapk13 (103739659): mitogen-activated protein kinase 13 [K04441; EC 2.7.11.24]
- Mapk14 (103739660): mitogen-activated protein kinase 14 [K04441; EC 2.7.11.24]
- Jak2 (103740979): Janus kinase 2 [K04447; EC 2.7.10.2]
- Jun (103737138): Jun proto-oncogene, AP-1 transcription factor subunit [K04448]
- Il1b (103739899): interleukin 1 beta [K04519]
- Ifng (103745085): interferon gamma [K04687]
- Myd88 (103744662): myeloid differentiation primary response 88 [K04729]
- Irak1 (103731212): interleukin 1 receptor associated kinase 1 [K04730; EC 2.7.11.1]
- Irak4 (103728592): interleukin 1 receptor associated kinase 4 [K04733; EC 2.7.11.1]
- Nfkbia (103734016): NFKB inhibitor alpha [K04734]
- Rela (103724994): RELA proto-oncogene, NF-kB subunit [K04735]
- Ifngr1 (103724895): interferon gamma receptor 1 [K05132]
- Ifngr2 (103736453): interferon gamma receptor 2 [K05133]
- Il12a (103745345): interleukin 12A [K05406]
- Il12b (103724546): interleukin 12B [K05425]
- Il4 (103747047): interleukin 4 [K05430]
- Il10 (103725974): interleukin 10 [K05443]
- Ptpn6 (103727492): protein tyrosine phosphatase, non-receptor type 6 [K05697; EC 3.1.3.48]
- Itgb1 (103745645): integrin subunit beta 1 [K05719]
- Itgam (103726316): integrin subunit alpha M [K06461]
- 103746771: low affinity immunoglobulin gamma Fc region receptor III-like [K06463]
- Itgb2 (103739950): integrin subunit beta 2 [K06464]
- Fcgr2a (103746769): Fc fragment of IgG receptor IIa [K06472]
- Itga4 (103729874): integrin subunit alpha 4 [K06483]
- Fcgr1a (103742641): high affinity immunoglobulin gamma Fc receptor I [K06498]
- 103724457: HLA class II histocompatibility antigen, DRB1-10 beta chain-like [K06752]
- 103725871: patr class II histocompatibility antigen, DO beta chain-like [K06752]
- 103729147: rano class II histocompatibility antigen, B alpha chain [K06752]
- 103729158: rano class II histocompatibility antigen, A beta chain-like [K06752]
- 103729166: H-2 class II histocompatibility antigen, A-F alpha chain-like [K06752]
- 103729174: rano class II histocompatibility antigen, B-1 beta chain-like [K06752]
- 103731002: SLA class II histocompatibility antigen, DQ haplotype D alpha chain [K06752]
- 103731003: rano class II histocompatibility antigen, A beta chain-like [K06752]
- 103738064: rano class II histocompatibility antigen, B-1 beta chain [K06752]
- 103739735: SMH class II histocompatibility antigen, beta-1 chain-like [K06752]
- 103741888: HLA class II histocompatibility antigen, DR beta 4 chain-like [K06752]
- 103741891: HLA class II histocompatibility antigen, DR alpha chain [K06752]
- 103741892: HLA class II histocompatibility antigen, DRB1-1 beta chain-like [K06752]
- 103745137: RLA class II histocompatibility antigen, DP alpha-1 chain-like [K06752]
- 103745139: HLA class II histocompatibility antigen, DP alpha 1 chain-like [K06752]
- 103747550: HLA class II histocompatibility antigen, DP alpha 1 chain-like [K06752]
- 103747627: SMH class II histocompatibility antigen, beta-1 chain [K06752]
- 103747703: HLA class II histocompatibility antigen, DP alpha 1 chain-like [K06752]
- 103747994: HLA class II histocompatibility antigen, DM alpha chain [K06752]
- 103748078: class II histocompatibility antigen, M beta 1 chain [K06752]
- 103748403: SMH class II histocompatibility antigen, beta-1 chain-like [K06752]
- 103748487: HLA class II histocompatibility antigen, DO alpha chain [K06752]
- 103726091: putative V-set and immunoglobulin domain-containing-like protein IGHV4OR15-8 [K06856]
- 103751925: putative V-set and immunoglobulin domain-containing-like protein IGHV4OR15-8 [K06856]
- 103740013: cytochrome b-245 light chain [K08009]
- Ncf2 (103726674): neutrophil cytosolic factor 2 [K08010]
- Ncf1 (103748483): neutrophil cytosolic factor 1 [K08011]
- Ncf4 (103748647): neutrophil cytosolic factor 4 [K08012]
- Tlr2 (103750991): toll like receptor 2 [K10159]
- Tlr4 (103734505): toll like receptor 4 [K10160]
- Jak1 (103732475): Janus kinase 1 [K11217; EC 2.7.10.2]
- Stat1 (103736156): signal transducer and activator of transcription 1 [K11220]
- Ptgs2 (103726651): prostaglandin-endoperoxide synthase 2 [K11987; EC 1.14.99.1]
- Nos2 (103724501): nitric oxide synthase 2 [K13241; EC 1.14.13.39]
- Tgfb1 (103751514): transforming growth factor beta 1 [K13375]
- Tgfb2 (103728817): transforming growth factor beta 2 [K13376]
- Tgfb3 (103739777): transforming growth factor beta 3 [K13377]
- Marcksl1 (103745912): MARCKS like 1 [K13536]
- Prkcb (103746928): protein kinase C beta [K19662; EC 2.7.11.13]
- Cybb (103734151): cytochrome b-245 heavy chain [K21421; EC 1.-.-.-]
